Organism: Cardamine hirsuta
Source: MapMan bin assignment (PLAZA 5.0)

Subgroup 1 (1):
CARHR197770

Subgroup 2 (1):
CARHR264090

MapMan bin: Cell cycle organisation > mitosis and meiosis > sister chromatid separation > cohesin loading > SCC2-SCC4 adherin complex
Identifier: 13.3.4.2.1
Parent bin: Cell cycle organisation > mitosis and meiosis > sister chromatid separation > cohesin loading
Child terms with annotated genes: Cell cycle organisation > mitosis and meiosis > sister chromatid separation > cohesin loading > SCC2-SCC4 adherin complex > adherin (SCC2) (1); Cell cycle organisation > mitosis and meiosis > sister chromatid separation > cohesin loading > SCC2-SCC4 adherin complex > adherin (SCC4) (1)
